YL32 (AGStecher/OMM12-Resource): acetate conversion to acetyl-CoA
Organism: Enterocloster clostridioformis
3 reactions.

1. Acetate:CoA ligase (AMP-forming) (rxn00175_c0), EC 6.2.1.1
   ATP + CoA + Acetate -> PPi + H+ + AMP + Acetyl-CoA  (cytosol)
   KEGG R00235; MetaNetX MNXR95413

2. ATP:acetate adenylyltransferase (rxn00226_c0), EC 6.2.1.1
   ATP + Acetate -> PPi + Acetyl adenylate  (cytosol)
   KEGG R00316; MetaNetX MNXR105307

3. acetyl adenylate:CoA acetyltransferase (rxn00176_c0), EC 6.2.1.1
   CoA + Acetyl adenylate -> H+ + AMP + Acetyl-CoA  (cytosol)
   KEGG R00236; MetaNetX MNXR105304